Organism: Nocardia otitidiscaviarum. Proteins placed by automatic annotation (unreviewed entries).

Member: tRNA (guanine(46)-N(7))-methyltransferase (EC 2.1.1.33). Genes: trmB (NCTC1934_01470, A0A378YBI9)
  guanosine(46) in tRNA + S-adenosyl-L-methionine = N(7)-methylguanosine(46) in tRNA + S-adenosyl-L-homocysteine [RHEA:42708]

Pathway: N(7)-methylguanine-tRNA biosynthesis (trna modification) in Nocardia otitidiscaviarum.
